Organism: Erigeron canadensis
Source: MapMan bin assignment (PLAZA 5.0)

Genes assigned to this bin (1):
- ECA233G0831

MapMan bin: Lipid metabolism > lipid degradation > sphingolipid degradation > sphingosine-1-phosphate lyase
Identifier: 5.7.5.4
Parent bin: Lipid metabolism > lipid degradation > sphingolipid degradation
